One subsystem of AGORA2 Cohnella laeviribosi DSM 21336, a genome-scale metabolic model of Cohnella laeviribosi DSM 21336, version 2.01: 18 reactions and 7 genes.

reaction | equation | compartment | EC | gene rule | PMID
Alpha-Amylase, Extracellular (Glygn2 -> Glygn4) | glycogen, structure 2 (glycogenin-1,6-{7[1,4-Glc], 4[1,4-Glc]}) + 8 H2O => 8 D-glucose + glycogen, structure 4 (glycogenin-1,6-{2[1,4-Glc], [1,4-Glc]}) | extracellular space | - | - | -
Oligo-1, 6-Glucosidase (Glygn4 -> Glygn5), Extracellular | glycogen, structure 4 (glycogenin-1,6-{2[1,4-Glc], [1,4-Glc]}) + H2O => D-glucose + glycogen, structure 5 (glycogenin-2[1,4-Glc]) | extracellular space | - | - | -
Glucoamylase, Extracellular (Glygn5 -> Malt) | glycogen, structure 5 (glycogenin-2[1,4-Glc]) + H2O => Tyr-194 of apo-glycogenin protein (primer for glycogen synthesis) + Maltose | extracellular space | - | - | -
1,4-beta-D-Glucan glucohydrolase | cellobiose + H2O => 2 D-glucose | cytosol | 3.2.1.21 | F560_RS22570 or F560_RS0110915 | -
beta-glucosidase (methyl-alpha-D-glucoside) | H2O + alpha-Methyl-D-glucoside <=> D-glucose + methanol | cytosol | 3.2.1.21 | F560_RS0110915 or F560_RS22570 | -
beta-glucosidase | H2O + beta-Methylglucoside <=> D-glucose + methanol | cytosol | 3.2.1.21 | F560_RS0110915 or F560_RS22570 | -
Maltodextrin glucosidase (dextrin) | Dextrin + 5 H2O => 6 D-glucose | cytosol | 3.2.1.20 | F560_RS0103040 | -
beta-fructofuranosidase | H2O + Sucrose 6-phosphate => D-Fructose + D-Glucose 6-phosphate | cytosol | 3.2.1.26 | F560_RS0105895 | -
glycogen synthase (ADPGlc) | ADP alpha-D-glucoside(2-) => ADP + Glycogen + H+ | cytosol | 2.4.1.21 | F560_RS0104940 | -
Isomaltose 6-alpha-D-glucanohydrolase | H2O + Isomaltose, Brachiose => 2 D-glucose | cytosol | 3.2.1.10 | F560_RS0103040 | -
Maltodextrin glucosidase (maltoheptaose) | H2O + maltoheptaose => D-glucose + Maltohexaose | cytosol | 3.2.1.1 | F560_RS0103040 | -
Maltodextrin glucosidase (maltohexaose) | H2O + Maltohexaose => D-glucose + maltopentaose | cytosol | 3.2.1.1 | F560_RS0103040 | -
Maltodextrin glucosidase (maltopentaose) | H2O + maltopentaose => D-glucose + Maltotetraose | cytosol | 3.2.1.1 | F560_RS0103040 | -
Maltodextrin glucosidase (maltotetraose) | H2O + Maltotetraose => D-glucose + maltotriose | cytosol | 3.2.1.1 | F560_RS0103040 | -
Maltodextrin Glucosidase (Maltotriose) | H2O + maltotriose => D-glucose + Maltose | cytosol | 3.2.1.20 | F560_RS0103040 | -
Alpha-Glucosidase | H2O + Maltose => 2 D-glucose | cytosol | 3.2.1.20 | F560_RS0103040 or F560_RS0105275 | -
maltose trehalose isomerase | Trehalose <=> Maltose | cytosol | 5.4.99.16 | F560_RS0115035 | -
trehalose-6-phosphate hydrolase | H2O + alpha,alpha-Trehalose 6-phosphate => D-Glucose 6-phosphate + D-glucose | cytosol | 3.2.1.93 | - | -

Subsystem: Starch and sucrose metabolism